RNA processing > pre-mRNA splicing > U2-type-intron-specific major spliceosome > U2 small nuclear ribonucleoprotein particle (snRNP) > snRNP-associated protein (SR140)
Panicum hallii, MapMan bin assignment (PLAZA 5.0)

Identifier: 16.2.1.2.10
Parent bin: RNA processing > pre-mRNA splicing > U2-type-intron-specific major spliceosome > U2 small nuclear ribonucleoprotein particle (snRNP)

Genes assigned to this bin (1):
- Pahal.1G061200
